Pathway: Taurine and hypotaurine metabolism - Paraglaciecola sp. T6c
KEGG pathway pat00430
Organism: Paraglaciecola sp. T6c (Prokaryotes > Bacteria > other Gammaproteobacteria > Paraglaciecola)
The steps and any description are KEGG's general ones. This genome's genes are matched to them by orthology.
Class: Metabolism > Metabolism of other amino acids

[Phosphate acetyltransferase-acetate kinase pathway, acetyl-CoA => acetate (module M00579, complete in this genome)]
1. Acetyl-CoA <=> Acetyl phosphate. Acetyl-CoA + Orthophosphate <=> CoA + Acetyl phosphate (R00230, EC 2.3.1.8). Catalysed by phosphate acetyltransferase: Patl_2591.
2. Acetyl phosphate <=> Acetate. ATP + Acetate <=> ADP + Acetyl phosphate (R00315, EC 2.7.2.1). Catalysed by acetate kinase: Patl_2590.

[Further reactions]
  L-Cysteate => Taurine. L-Cysteate <=> Taurine + CO2 (R01682, EC 4.1.1.15). Catalysed by glutamate decarboxylase: Patl_3931.
  L-Glutamate => 2-Oxoglutarate. L-Glutamate + NAD+ + H2O <=> 2-Oxoglutarate + Ammonia + NADH + H+ (R00243, EC 1.4.1.2). Catalysed by glutamate dehydrogenase: Patl_2002.
  Taurine => 5-L-Glutamyl-taurine. (5-L-Glutamyl)-peptide + Taurine <=> Peptide + 5-L-Glutamyl-taurine (R01687, EC 2.3.2.2). Catalysed by gamma-glutamyltranspeptidase / glutathione hydrolase: Patl_1885, Patl_3459.
  L-Alanine <=> Pyruvate. L-Alanine + NAD+ + H2O <=> Pyruvate + Ammonia + NADH + H+ (R00396, EC 1.4.1.1). Catalysed by alanine dehydrogenase: Patl_2462.
  3-Sulfino-L-alanine => Hypotaurine. 3-Sulfino-L-alanine <=> Hypotaurine + CO2 (R02466, EC 4.1.1.15). Catalysed by glutamate decarboxylase: Patl_3931.

[Modules complete in this genome]
  Phosphate acetyltransferase-acetate kinase pathway, acetyl-CoA => acetate (M00579)
